GDP-L-fucose biosynthesis via de novo pathway in Sinomonas atrocyanea

Class: Nucleotide-sugar biosynthesis. Proteins placed by automatic annotation (unreviewed entries).

Sub-pathway: GDP-L-fucose from GDP-alpha-D-mannose
Step 2 of 2: GDP-L-fucose synthase (EC 1.1.1.271). Genes: fcl (SA2016_2886, A0A127A3S7)
  GDP-beta-L-fucose + NADP(+) = GDP-4-dehydro-alpha-D-rhamnose + NADPH + H(+) [RHEA:18885]
